A KEGG organism pathway
Organism: Pseudomonas fakonensis (Prokaryotes > Bacteria > other Gammaproteobacteria > Pseudomonas)
The steps and any description are KEGG's general ones. This genome's genes are matched to them by orthology.

Reaction sequence 1
(1) L-Tyrosine <=> 3-(4-Hydroxyphenyl)pyruvate. L-Tyrosine + 2-Oxoglutarate <=> 3-(4-Hydroxyphenyl)pyruvate + L-Glutamate (R00734, EC 2.6.1.1, 2.6.1.57, 2.6.1.9). Catalysed by aspartate aminotransferase: KSS94_12365; histidinol-phosphate aminotransferase: KSS94_09035, hisC (KSS94_21865); aromatic-amino-acid transaminase: KSS94_07855, KSS94_14745.
(2) 3-(4-Hydroxyphenyl)pyruvate => Homogentisate. 3-(4-Hydroxyphenyl)pyruvate + Oxygen <=> Homogentisate + CO2 (R02521, EC 1.13.11.27). Catalysed by 4-hydroxyphenylpyruvate dioxygenase: hppD (KSS94_14180).
(3) Homogentisate => 4-Maleylacetoacetate. Homogentisate + Oxygen <=> 4-Maleylacetoacetate (R02519, EC 1.13.11.5). Catalysed by homogentisate 1,2-dioxygenase: hmgA (KSS94_04355).
(4) 4-Maleylacetoacetate <=> 4-Fumarylacetoacetate (R03181, EC 5.2.1.2). Catalysed by maleylacetoacetate isomerase: maiA (KSS94_04365).
(5) 4-Fumarylacetoacetate => Acetoacetate + Fumarate. Acetoacetate + Fumarate <=> 4-Fumarylacetoacetate + H2O (R01364, EC 3.7.1.2). Catalysed by fumarylacetoacetase: fahA (KSS94_04360).

Further reactions
3,4-Dihydroxy-L-phenylalanine => Dopamine. 3,4-Dihydroxy-L-phenylalanine <=> Dopamine + CO2 (R02080, EC 4.1.1.28). Catalysed by aromatic-L-amino-acid/L-tryptophan decarboxylase: KSS94_11790.
L-Tyrosine => Tyramine. L-Tyrosine <=> Tyramine + CO2 (R00736, EC 4.1.1.28). Catalysed by aromatic-L-amino-acid/L-tryptophan decarboxylase: KSS94_11790.
Tyramine => 4-Hydroxyphenylacetaldehyde. Tyramine + H2O + Oxygen <=> 4-Hydroxyphenylacetaldehyde + Ammonia + Hydrogen peroxide (R02382, EC 1.4.3.4). Catalysed by monoamine oxidase: KSS94_24770, KSS94_10015.
3-Fumarylpyruvate => Pyruvate + Fumarate. 3-Fumarylpyruvate + H2O <=> Fumarate + Pyruvate (R01085, EC 3.7.1.20). Catalysed by fumarylpyruvate hydrolase: KSS94_06775.
Succinate semialdehyde => Succinate. Succinate semialdehyde + NAD+ + H2O <=> Succinate + NADH + H+ (R00713, EC 1.2.1.16). Catalysed by succinate-semialdehyde dehydrogenase / glutarate-semialdehyde dehydrogenase: gabD (KSS94_25940).
Succinate semialdehyde => Succinate. Succinate semialdehyde + NADP+ + H2O <=> Succinate + NADPH + H+ (R00714, EC 1.2.1.16, 1.2.1.79). Catalysed by succinate-semialdehyde dehydrogenase / glutarate-semialdehyde dehydrogenase: gabD.
Dopamine => 3,4-Dihydroxyphenylacetaldehyde. Dopamine + H2O + Oxygen <=> 3,4-Dihydroxyphenylacetaldehyde + Ammonia + Hydrogen peroxide (R04300, EC 1.4.3.4). Catalysed by monoamine oxidase: KSS94_24770, KSS94_10015.
3-Methoxytyramine => 3-Methoxy-4-hydroxyphenylacetaldehyde. 3-Methoxytyramine + H2O + Oxygen <=> 3-Methoxy-4-hydroxyphenylacetaldehyde + Hydrogen peroxide + Ammonia (R04890, EC 1.4.3.4). Catalysed by monoamine oxidase: KSS94_24770, KSS94_10015.
L-Noradrenaline => 3,4-Dihydroxymandelaldehyde. L-Noradrenaline + H2O + Oxygen <=> 3,4-Dihydroxymandelaldehyde + Ammonia + Hydrogen peroxide (R02532, EC 1.4.3.4). Catalysed by monoamine oxidase: KSS94_24770, KSS94_10015.
L-Normetanephrine => 3-Methoxy-4-hydroxyphenylglycolaldehyde. L-Normetanephrine + H2O + Oxygen <=> 3-Methoxy-4-hydroxyphenylglycolaldehyde + Ammonia + Hydrogen peroxide (R04893, EC 1.4.3.4). Catalysed by monoamine oxidase: KSS94_24770, KSS94_10015.
L-Adrenaline => 3,4-Dihydroxymandelaldehyde. L-Adrenaline + H2O + Oxygen <=> 3,4-Dihydroxymandelaldehyde + Methylamine + Hydrogen peroxide (R02919, EC 1.4.3.4). Catalysed by monoamine oxidase: KSS94_24770, KSS94_10015.
L-Metanephrine => 3-Methoxy-4-hydroxyphenylglycolaldehyde. L-Metanephrine + H2O + Oxygen <=> 3-Methoxy-4-hydroxyphenylglycolaldehyde + Hydrogen peroxide + Methylamine (R04894, EC 1.4.3.4). Catalysed by monoamine oxidase: KSS94_24770, KSS94_10015.
3,4-Dihydroxyphenylethyleneglycol <=> 3,4-Dihydroxymandelaldehyde. 3,4-Dihydroxyphenylethyleneglycol + NAD+ <=> 3,4-Dihydroxymandelaldehyde + NADH + H+ (R04880, EC 1.1.1.1). Catalysed by S-(hydroxymethyl)glutathione dehydrogenase / alcohol dehydrogenase: KSS94_20840; alcohol dehydrogenase: yiaY (KSS94_13440).

The pathway described above: Tyrosine metabolism - Pseudomonas fakonensis
KEGG pathway pfak00350
Class: Metabolism > Amino acid metabolism

Modules complete in this genome
Tyrosine degradation, tyrosine => homogentisate (M00044)
